jasmonoyl-amino acid conjugates biosynthesis II

Organism: Setaria italica
Source: SetariaCyc table of 20230103 (computationally predicted pathway/genome database)

Identifier: PWY-6233
Synonyms: jasmonate-amino acid conjugates biosynthesis; JA-amino acid conjugates biosynthesis; jasmonic acid-amino acid conjugates biosynthesis; jasmonoyl-amino acid biosynthesis; jasmonyl-amino acid conjugates biosynthesis
Pathway class: Jasmonate Biosynthesis
Linked pathways: a jasmonate -> jasmonic acid biosynthesis; (-)-jasmonate -> jasmonic acid biosynthesis
Evidence in the reference record: computational

Summary (from the reference record of this pathway):
Jasmonates an important class of compounds related to jasmonic acid, are found throughout the plant kingdom as well as in fungi [PMID 17513307]. These compounds may participate in a number of biological processes including resistance to herbivores and some pathogens, protection against ozone, senescence, and reproductive development (reviewed in [PMID 19025383, 17513307]). Many different jasmonate precursors and jasmonate derivatives have biological activity, including jasmonyl (JA)-amino acid conjugates. Different species may have a different array of JA-amino acid conjugates, and the biological activity of each compound may differ between species. For example, jasmonyl-isoleucine (JA-Ile) has been shown to have biological activity in a number of different plants, including Arabidopsis thaliana [PMID 15258265, 18247047], Nicotiana attenuata[PMID 17273867, 17085687], Achyranthes bidentata [PMID 18812165], barley [PMID 9315685], tomato [PMID 18458331], rice [PMID 9013895] and others. In Arabidopsis thaliana, JA-Ile promotes the interaction between COI1 (an F-box) protein and the JAZ1 repressor protein. In this manner, JA-Ile is believed to help destabilize the JAZ1 repressor and thereby promote JA-responsive transcription [PMID 17637677]. COI1 and JAZ homologs have been found in other plants, such as tomato, where they also bind in a JA-Ile-dependent manner, [PMID 18458331], indicating that JA-Ile might have a similar function in other plant species. Additional studies in Arabidopsis thaliana suggest that the specific isomeric forms of the same jasmonate can have very different biological effects [PMID 19349968]. Interestingly, in Polygonum longisetum, a weed commonly found in Japan, a treatment of 100 uM JA-Ile fails to stimulate the normal JA-responsive emissions of volatile sesquiterpenes indicating that even JA-Ile may not be similarly effective in all plants. Other differences in biological activity have been observed across species for many other conjugates including JA-ACC, JA-leucine, and JA-valine. In N.attenuata, jasmonate signaling is an important part of the response to herbivory [PMID 17513307]. The level of JA as well as JA-Ile, JA-Leu, JA-Val, and JA-Gln all rise in response to wounding and treatment with oral secretions from the herbivorous tobacco hornworm. On the other hand, JA-Trp, JA-Met, and JA-ACC have not been detected in this species [PMID 17513307]. JA-Ile is involved in herbivore resistance [PMID 17085687], but JA-Val and JA-Leu do not appear to stimulate herbivore defense responses [PMID 18065562]. It is unclear whether these are storage forms of JA or catabolic intermediates. Another important phytohormone, indole-3-acetic acid (IAA), can be conjugated with several amino acids, as shown in the indole-3-acetate inactivation VIII pathway for Arabidopsis thaliana. Some of these compounds, such as IAA-aspartate are targeted for further breakdown ([PMID 9733548], (see indole-3-acetate inactivation IV), while others, such as, IAA-alanine may serve as storage forms. A family of amido hydrolases can release free, active IAA from some of these "storage" IAA conjugates [PMID 7792259, 10072397]. But, to date, no JA-amido hydrolases (that can release free JA from the amino acid conjugates) have been identified in plants. However, this enzymatic activity has been detected in the fungus, Botryodiplodia theobromae [PMID 9141491]. Further work will be required to determine the metabolic and functional fate of the "inactive" JA-amino acid conjugates identified in N. attenuata. Reduced levels of JAR4 and JAR6 transcripts lead to lower levels of JA-Ile, JA-Leu, and JA-Val, suggesting that the in vivo synthesis of these compounds requires these enzymes. JA-Gln levels are not affected in these mutants, indicating that at least one other enzyme capable of generating jasmonyl-amino acid conjugates exists in this species [PMID 17273867, 17085687].

Reaction steps:
1. a jasmonate + L-leucine + ATP => a jasmonoyl-L-leucine + AMP + diphosphate (EC 6.3; RXN-10459)
   enzyme: jasmonoyl-leucine synthetase, encoded by Seita.5G018800, Seita.5G018300, Seita.5G230500, Seita.5G018600, Seita.3G128200, Seita.8G143500
2. a jasmonate + L-valine + ATP => a jasmonoyl-L-valine + AMP + diphosphate (EC 6.3; RXN-10457)
   enzyme: jasmonoyl-valine synthetase, encoded by Seita.5G018800, Seita.5G018300, Seita.5G230500, Seita.5G018600, Seita.3G128200, Seita.8G143500
3. a jasmonate + L-isoleucine + ATP => a jasmonoyl-L-isoleucine + AMP + diphosphate (EC 6.3; RXN-10455)
   enzyme: jasmonyl-isoleucine synthetase, encoded by Seita.5G018800, Seita.5G018300, Seita.5G230500, Seita.5G018600, Seita.3G128200, Seita.8G143500
   follows step 1
4. a jasmonate + L-glutamine + ATP => a jasmonoyl-glutamine + AMP + diphosphate (EC 6.3; RXN-10449)
   no enzyme is linked to this step in the database
   follows step 1, 2

Genes (6): Seita.5G018800, Seita.5G018300, Seita.5G230500, Seita.5G018600, Seita.3G128200, Seita.8G143500
